# Aminobenzoate degradation - Stieleria magnilauensis
KEGG pathway smae00627
Organism: Stieleria magnilauensis (Prokaryotes > Bacteria > Planctomycetota > Stieleria)
The steps and any description are KEGG's general ones. This genome's genes are matched to them by orthology.
Only part of this genome's gene assignments is listed here.
Class: Metabolism > Xenobiotics biodegradation and metabolism

## Reactions
Benzoyl phosphate => Benzoate. Benzoyl phosphate + H2O <=> Benzoate + Orthophosphate (R01421, EC 3.6.1.7). Catalysed by acylphosphatase: acyP (TBK1r_65330).
4-Hydroxy-3-methoxy-benzaldehyde => Vanillate. 4-Hydroxy-3-methoxy-benzaldehyde + NAD+ + H2O <=> Vanillate + NADH + H+ (R05699, EC 1.2.1.67). Catalysed by vanillin dehydrogenase: yfmT (TBK1r_70910).
